One subsystem of EMBL GEMs Thermodesulforhabdus norvegica DSM 9990, a genome-scale metabolic model of Thermodesulforhabdus norvegica DSM 9990: 10 reactions and 16 genes.
The model file names no subsystems; reactions are grouped by the subsystem or pathway that their identifiers have in BiGG, VMH, KEGG or MetaCyc, so a group may be only a fragment of its pathway.

1. Fumarase, EC 4.2.1.2
   Fumarate + H2O ⇌ L-Malate  (cytosol)
   Genes: WP_093394971.1 and WP_093394973.1

2. Malate dehydrogenase, EC 1.1.1.37
   L-Malate + NAD+ ⇌ H+ + NADH + Oxaloacetate  (cytosol)
   Genes: WP_093394376.1 or WP_093394580.1 or WP_093395901.1 or WP_093396228.1

3. Citrate synthase, EC 2.3.3.3
   Acetyl-CoA + H2O + Oxaloacetate → Citrate + CoA + H+  (cytosol)
   Genes: WP_093394629.1

4. Aconitase, EC 4.2.1.3
   Citrate ⇌ Isocitrate  (cytosol)
   Genes: WP_093392426.1 or WP_093395310.1

5. Aconitase (half-reaction B, Isocitrate hydro-lyase), EC 4.2.1.3
   Cis-Aconitate + H2O ⇌ Isocitrate  (cytosol)
   Genes: WP_093392426.1 or WP_093395310.1

6. Isocitrate dehydrogenase (NADP), EC 1.1.1.42
   Isocitrate + NADP+ ⇌ 2-Oxoglutarate + CO2 + NADPH  (cytosol)
   Genes: WP_093392442.1 or WP_093394207.1

7. Ferredoxin oxidoreductase
   2-Oxoglutarate + CoA + Ferredoxin (oxidized form 4:2) → CO2 + H+ + Succinyl-CoA + Ferredoxin (reduced form 4:2)  (cytosol)
   Genes: WP_093393271.1 and WP_093393273.1

8. Succinyl-CoA synthetase (ADP-forming), EC 6.2.1.5
   ATP + CoA + Succinate ⇌ ADP + Phosphate + Succinyl-CoA  (cytosol)
   Genes: WP_093393796.1 and WP_093393797.1

9. Aconitase (half-reaction A, Citrate hydro-lyase), EC 4.2.1.3
   Citrate ⇌ Cis-Aconitate + H2O  (cytosol)
   Genes: WP_093392426.1 or WP_093395310.1

10. Succinate dehydrogenase, EC 1.3.5.1
   FADH2 + Fumarate → FAD + Succinate  (cytosol)
   Genes: WP_093393064.1

Subsystem: Citric Acid Cycle